MapMan bin: Amino acid metabolism > degradation > cysteine > mercaptopyruvate sulfurtransferase
Species: Tarenaya hassleriana
Database: MapMan bin assignment (PLAZA 5.0)
Identifier: 4.2.6.1
Parent bin: Amino acid metabolism > degradation > cysteine

Genes assigned to this bin (2):
- THA.LOC104813608
- THA.LOC104812362
